Pyridoxal 5'-phosphate salvage in Lipomyces starkeyi NRRL Y-11557

Class: Cofactor metabolism. Proteins placed by automatic annotation (unreviewed entries).

Other members. Genes: LIPSTDRAFT_870 (A0A1E3QCJ1)
